One subsystem of Gut microbiome atlas model msp_1833, a genome-scale metabolic model of unclassified Ruminococcus (metagenomic species pangenome msp_1833): 7 reactions.
The model file names no subsystems; reactions are grouped by the subsystem or pathway that their identifiers have in BiGG, VMH, KEGG or MetaCyc, so a group may be only a fragment of its pathway.

- NADPH + H+ + 5-10-Methylenetetrahydrofolate => NADP + 5-Methyltetrahydrofolate in the cytosol. 5-methyltetrahydrofolate:NADP+ oxidoreductase (EC 1.5.1.20, 1.7.99.5), no gene assigned.
- ATP + 5-Formyltetrahydrofolate => ADP + Phosphate + 5-10-Methenyltetrahydrofolate in the cytosol. 5-Formyltetrahydrofolate cyclo-ligase (ADP-forming) (EC 6.3.3.2), no gene assigned.
- H2O + 5-10-Methenyltetrahydrofolate + GAR => 2 H+ + Tetrahydrofolate + N-Formyl-GAR in the cytosol. rxn03005 (EC 2.1.2.2), no gene assigned.
- ATP + Formate + Tetrahydrofolate => ADP + Phosphate + 10-Formyltetrahydrofolate in the cytosol. Formate:tetrahydrofolate ligase (ADP-forming) (EC 3.5.4.9, 6.3.4.3), no gene assigned.
- 10-Formyltetrahydrofolate + L-Methionyl-tRNA => H+ + Tetrahydrofolate + N-Formylmethionyl-tRNA in the cytosol. 10-Formyltetrahydrofolate:L-methionyl-tRNA N-formyltransferase (EC 2.1.2.9), no gene assigned.
- 2 NAD + Tetrahydrofolate <=> 2 NADH + 2 H+ + Folate in the cytosol. 5,6,7,8-Tetrahydrofolate:NAD+ oxidoreductase (EC 1.5.1.3), no gene assigned.
- NADH + H+ + 5-10-Methylenetetrahydrofolate => NAD + 5-Methyltetrahydrofolate in the cytosol. 5-methyltetrahydrofolate:NAD+ oxidoreductase (EC 1.5.1.20), no gene assigned.

Subsystem: One carbon pool by folate